Organism: Cucumis sativus
Source: MapMan bin assignment (MapMan store resource 536)

Uridylyltransferase (1):
csav3_5g008390

Uridylyltransferase (1):
csav3_6g006030

Regulatory protein (1):
csav3_3g008300

Methylated exoribonuclease (2):
csav3_6g035590 csav3_6g043510

Unmethylated exoribonuclease (1):
csav3_1g038340

MapMan bin: RNA processing > mRNA silencing > miRNA pathway > miRNA degradation
Identifier: 16.5.2.3
Parent bin: RNA processing > mRNA silencing > miRNA pathway
Child terms with annotated genes: RNA processing > mRNA silencing > miRNA pathway > miRNA degradation > uridylyltransferase (HESO1) (1); RNA processing > mRNA silencing > miRNA pathway > miRNA degradation > uridylyltransferase (URT1) (1); RNA processing > mRNA silencing > miRNA pathway > miRNA degradation > regulatory protein (HWS) (1); RNA processing > mRNA silencing > miRNA pathway > miRNA degradation > methylated miRNA exoribonuclease (SDN) (2); RNA processing > mRNA silencing > miRNA pathway > miRNA degradation > unmethylated miRNA exoribonuclease (ATRM2) (1)
